Organism: Allium sativum
Source: MapMan bin assignment (PLAZA 5.0)

Subgroup 1 (10):
Asa5G03360, Asa1G02722, Asa8G03221, Asa0G05642, Asa3G04932, Asa6G00960, Asa3G04616, Asa6G05064, Asa1G02723, Asa8G02105

UAP56-associated factor (6):
Asa4G05851, Asa3G03926, Asa2G06082, Asa6G06819, Asa6G06821, Asa8G02960

MapMan bin: RNA processing > messenger ribonucleoparticle (mRNP) export > TREX/THO mRNP trafficking complex > mRNA export adaptor activities
Identifier: 16.10.1.2
Parent bin: RNA processing > messenger ribonucleoparticle (mRNP) export > TREX/THO mRNP trafficking complex
Child terms with annotated genes: RNA processing > messenger ribonucleoparticle (mRNP) export > TREX/THO mRNP trafficking complex > mRNA export adaptor activities > mRNA-binding adaptor (ALY/Tho4) (10); RNA processing > messenger ribonucleoparticle (mRNP) export > TREX/THO mRNP trafficking complex > mRNA export adaptor activities > UAP56-associated factor (UIEF) (6)
